1-deoxy-D-xylulose 5-phosphate biosynthesis in Pedobacter kyungheensis

Class: Metabolic intermediate biosynthesis. Proteins placed by automatic annotation (unreviewed entries).

Sub-pathway: 1-deoxy-D-xylulose 5-phosphate from D-glyceraldehyde 3-phosphate and pyruvate
Step 1 of 1: 1-deoxy-D-xylulose-5-phosphate synthase (EC 2.2.1.7). Genes: dxs (OC25_11125, A0A0C1FLL1)
  D-glyceraldehyde 3-phosphate + pyruvate + H(+) = 1-deoxy-D-xylulose 5-phosphate + CO2 [RHEA:12605]
